Organism: Nocardia puris. Proteins placed by automatic annotation (unreviewed entries).

Sub-pathway: 1-deoxy-D-xylulose 5-phosphate from D-glyceraldehyde 3-phosphate and pyruvate
Step 1 of 1: 1-deoxy-D-xylulose-5-phosphate synthase (EC 2.2.1.7). Genes: dxs (DFR74_101418, A0A366E252)
  D-glyceraldehyde 3-phosphate + pyruvate + H(+) = 1-deoxy-D-xylulose 5-phosphate + CO2 [RHEA:12605]

Pathway: 1-deoxy-D-xylulose 5-phosphate biosynthesis (metabolic intermediate biosynthesis) in Nocardia puris.
